Nucleotide interconversion in Phascolarctobacterium succinatutens YIT 12067
Subsystem of AGORA2 Phascolarctobacterium succinatutens YIT 12067, a genome-scale metabolic model of Phascolarctobacterium succinatutens YIT 12067, version 2.01. It holds 57 reactions and 24 genes.
Reactions are grouped by the subsystem they have in other AGORA2 strains.

- AMP + ATP ⇌ 2 ADP in the cytoplasm. Adenylate Kinase (EC 2.7.4.3), encoded by 626939.3.949_17.peg.
- AMP + triphosphate(5-) ⇌ ADP + Diphosphate in the cytoplasm. adenylate kinase (Inorganic triphosphate) (EC 2.7.4.3), encoded by 626939.3.peg.949.
- AMP + GTP ⇌ ADP + GDP in the cytoplasm. Adentylate Kinase (GTP) (EC 2.7.4.10, 2.7.4.4), encoded by 626939.3.949_17.peg.
- ATP → 3,5-cyclic AMP(1-) + Diphosphate in the cytoplasm. Adenylate Cyclase (EC 4.6.1.1), encoded by 626939.3.peg.1511 or 626939.3.peg.1603.
- ADPribose + H2O → AMP + 2 H+ + alpha-D-Ribose 5-phosphate in the cytoplasm. ADPribose Diphosphatase (EC 3.6.1.13), encoded by 626939.3.peg.562.
- L-aspartate + GTP + IMP → N6-(1,2-Dicarboxyethyl)-AMP + GDP + 2 H+ + phosphate in the cytoplasm. Adenylosuccinate Synthase (EC 6.3.4.4), encoded by 626939.3.1435.peg.
- H2O + adenosine 3,5-bismonophosphate(4-) → AMP + phosphate in the cytoplasm. 3, 5-Bisphosphate Nucleotidase (EC 3.1.3.7, 3.1.3.97), no gene assigned.
- ATP + Cytidine → ADP + CMP + H+ in the cytoplasm. ATPcytidine 5-Phosphotransferase (EC 2.7.1.213, 2.7.1.48), encoded by 626939.3.peg.1745.
- Cytidine + GTP → CMP + GDP + H+ in the cytoplasm. cytidine kinase (GTP) (EC 2.7.1.213, 2.7.1.48), encoded by 626939.3.peg.1745.
- ATP + CMP ⇌ ADP + CDP in the cytoplasm. Cytidylate Kinase (CMP) (EC 2.7.4.14, 2.7.4.25), encoded by 626939.3.peg.1282.
- AMP + CTP ⇌ ADP + CDP in the cytoplasm. adenylate kinase (CTP), encoded by 626939.3.949_17.peg.
- ATP + CDP ⇌ ADP + CTP in the cytoplasm. Nucleoside-Diphosphate Kinase (ATP:CDP) (EC 2.7.4.6), encoded by 626939.3.peg.1399.
- CTP + Reduced thioredoxin → dCTP + H2O + Oxidized thioredoxin in the cytoplasm. ribonucleoside-triphosphate reductase (CTP) (EC 1.17.4.2), encoded by 626939.3.peg.984.
- AMP + dCTP ⇌ ADP + dCDP in the cytoplasm. adenylate kinase (dCTP), encoded by 626939.3.949_17.peg.
- ATP + dCMP ⇌ ADP + dCDP in the cytoplasm. Cytidylate Kinase (dCMP) (EC 2.7.4.13, 2.7.4.14, 2.7.4.25), encoded by 626939.3.peg.1282.
- ATP + dCDP ⇌ ADP + dCTP in the cytoplasm. Nucleoside-Diphosphate Kinase (ATP:dCDP) (EC 2.7.4.6), encoded by 626939.3.peg.1399.
- ATP + dGMP ⇌ ADP + dGDP in the cytoplasm. Deoxyguanylate Kinase (dGMP:ATP) (EC 2.7.4.12, 2.7.4.13, 2.7.4.8), encoded by 626939.3.peg.1638.
- AMP + dGTP ⇌ ADP + dGDP in the cytoplasm. adenylate kinase (dGTP), encoded by 626939.3.949_17.peg.
- ATP + dGDP ⇌ ADP + dGTP in the cytoplasm. Nucleoside-Diphosphate Kinase (ATP:dGDP) (EC 2.7.4.6), encoded by 626939.3.peg.1399.
- Deoxyuridine + phosphate ⇌ 2-Deoxy-D-ribose 1-phosphate + uracil in the cytoplasm. Deoxyuridine Phosphorylase (EC 2.4.2.1, 2.4.2.2, 2.4.2.3, 2.4.2.4), encoded by 626939.3.peg.1335.
- H2O + IMP + NAD+ → H+ + NADH + Xanthosine 5-phosphate in the cytoplasm. IMP Dehydrogenase (EC 1.1.1.205), encoded by 626939.3.975_19.peg.
- ATP + L-glutamine + H2O + Xanthosine 5-phosphate → AMP + L-glutamate + GMP + 2 H+ + Diphosphate in the cytoplasm. GMP Synthase (EC 6.3.5.2), encoded by 626939.3.1553_17.peg.
- ATP + GMP ⇌ ADP + GDP in the cytoplasm. Guanylate Kinase (GMP:ATP) (EC 2.7.4.8), encoded by 626939.3.peg.1638.
- dATP + GMP ⇌ dADP + GDP in the cytoplasm. guanylate kinase (GMPdATP) (EC 2.7.4.8), encoded by 626939.3.peg.1638.
- AMP + dATP ⇌ ADP + dADP in the cytoplasm. adenylate kinase (dATP), encoded by 626939.3.949_17.peg.
- ATP + dADP ⇌ ADP + dATP in the cytoplasm. Nucleoside-Diphosphate Kinase (ATP:dADP) (EC 2.7.4.6), encoded by 626939.3.peg.1399.
- ATP + dAMP(2-) ⇌ ADP + dADP in the cytoplasm. ATP:AMP Phosphotransferase Ec:2.7.4.11, encoded by 626939.3.peg.949.
- GMP + H2O → Guanosine + phosphate in the cytoplasm. 5-Nucleotidase (GMP) (EC 3.1.3.5), encoded by 626939.3.peg.1032 and 626939.3.peg.161.
- Guanosine + H2O → Guanine + D-ribose in the cytoplasm. Guanosine ribohydrolase (EC 3.2.2.1), encoded by 626939.3.peg.1026.
- H2O + Xanthosine 5-phosphate → phosphate + xanthosine in the cytoplasm. 5-Nucleotidase (XMP) (EC 3.1.3.5), encoded by 626939.3.peg.1032 and 626939.3.peg.161.
- phosphate + xanthosine ⇌ alpha-D-Ribose 1-phosphate + Xanthine in the cytoplasm. Purine-Nucleoside Phosphorylase (Xanthosine) (EC 2.4.2.-, 2.4.2.1), encoded by 626939.3.peg.1335.
- Adenosine + phosphate ⇌ Adenine + alpha-D-Ribose 1-phosphate in the cytoplasm. Purine-Nucleoside Phosphorylase (Adenosine) (EC 2.4.2.1), encoded by 626939.3.peg.1335.
- Adenine + H2O + H+ → Hypoxanthine + Ammonium in the cytoplasm. adenine deaminase (EC 3.5.4.2), encoded by 626939.3.peg.1561.
- H2O + xanthosine → D-ribose + Xanthine in the cytoplasm. Xanthosine hydrolase (EC 3.2.2.8), encoded by 626939.3.peg.1026.
- H2O + Inosine → Hypoxanthine + D-ribose in the cytoplasm. Inosine hydrolase (EC 3.2.2.8), encoded by 626939.3.peg.1026.
- ATP + GDP ⇌ ADP + GTP in the cytoplasm. Nucleoside-Diphosphate Kinase (ATP:GDP) (EC 2.7.4.6), encoded by 626939.3.peg.1399.
- ATP + UDP ⇌ ADP + UTP in the cytoplasm. Nucleoside-Diphosphate Kinase (ATP:UDP) (EC 2.7.4.6), encoded by 626939.3.1399_16.peg.
- ATP + Ammonium + UTP → ADP + CTP + 2 H+ + phosphate in the cytoplasm. CTP Synthase (NH3) (EC 6.3.4.2), encoded by 626939.3.peg.1516.
- Cytidine + UTP → CMP + H+ + UDP in the cytoplasm. UTPcytidine 5-phosphotransferase (EC 2.7.1.48), encoded by 626939.3.peg.1745.
- Reduced thioredoxin + UTP → dUTP + H2O + Oxidized thioredoxin in the cytoplasm. ribonucleoside-triphosphate reductase (UTP) (EC 1.17.4.2), encoded by 626939.3.peg.984.
- AMP + dUTP ⇌ ADP + dUDP in the cytoplasm. adenylate kinase (dUTP), encoded by 626939.3.949_17.peg.
- ATP + dUDP ⇌ ADP + dUTP in the cytoplasm. Nucleoside-Diphosphate Kinase (ATP:dUDP) (EC 2.7.4.6), encoded by 626939.3.peg.1399.
- ATP + dUMP ⇌ ADP + dUDP in the cytoplasm. ATP:dUMP Phosphotransferase (EC 3.2.1.18), encoded by 626939.3.peg.1747.
- AMP + UTP ⇌ ADP + UDP in the cytoplasm. Uridine triphosphate:AMP phosphotransferase (EC 2.7.4.10), encoded by 626939.3.949_17.peg.
- dAMP(2-) + H2O → 2-deoxyadenosine + phosphate in the cytoplasm. 5-Nucleotidase (dAMP) (EC 3.1.3.5, 3.1.3.89), encoded by 626939.3.peg.1032 and 626939.3.peg.161.
- AMP + H2O → Adenosine + phosphate in the cytoplasm. 5-Nucleotidase (AMP) (EC 3.1.3.5), encoded by 626939.3.peg.1032 and 626939.3.peg.161.
- dGMP + H2O → Deoxyguanosine + phosphate in the cytoplasm. 5-Nucleotidase (dGMP) (EC 3.1.3.5, 3.1.3.89), encoded by 626939.3.peg.1032 and 626939.3.peg.161.
- ATP + Reduced thioredoxin → dATP + H2O + Oxidized thioredoxin in the cytoplasm. ribonucleoside-triphosphate reductase (ATP) (EC 1.17.4.2), encoded by 626939.3.peg.984.
- GTP + Reduced thioredoxin → dGTP + H2O + Oxidized thioredoxin in the cytoplasm. ribonucleoside-triphosphate reductase (GTP) (EC 1.17.4.2), encoded by 626939.3.peg.984.
- ATP + H+ + sulfate → 5-adenylyl sulfate(2-) + Diphosphate in the cytoplasm. Sulfate Adenylyltransferase (EC 2.7.7.4), encoded by 626939.3.34_4.peg or 626939.3.35_13.peg.
- ATP + UMP ⇌ ADP + UDP in the cytoplasm. UMP Kinase (EC 2.7.4.14, 2.7.4.22, 2.7.4.4), encoded by 626939.3.peg.1747.
- AMP + dTTP ⇌ ADP + dTDP in the cytoplasm. adenylate kinase (dTTP), encoded by 626939.3.949_17.peg.
- ATP + dTDP ⇌ ADP + dTTP in the cytoplasm. Nucleoside-Diphosphate Kinase (ATP:dTDP) (EC 2.7.4.6), encoded by 626939.3.peg.1399.
- dTTP + H2O → dTMP + H+ + Diphosphate in the cytoplasm. Nucleoside triphosphate pyrophosphorylase (dttp) (EC 3.6.1.19), no gene assigned.
- ATP + dTMP → ADP + dTDP in the cytoplasm. DTMP Kinase (EC 2.7.4.12, 2.7.4.13, 2.7.4.9), encoded by 626939.3.peg.13.
- Cytidine + ITP(3-) → CMP + H+ + IDP(3-) in the cytoplasm. ITPcytidine 5-phosphotransferase (EC 2.7.4.14), encoded by 626939.3.peg.1282.
- ATP + IDP(3-) ⇌ ADP + ITP(3-) in the cytoplasm. Nucleoside-Diphosphate Kinase (ATP:IDP) (EC 2.7.4.6), encoded by 626939.3.peg.1399.